Organism: Spirodela polyrhiza
Source: MapMan bin assignment (PLAZA 5.0)

Genes assigned to this bin (5):
Spipo14G0024900, Spipo14G0035200, Spipo7G0015700, Spipo8G0006500, Spipo8G0056400

MapMan bin: Solute transport > carrier-mediated transport > DMT superfamily > NST-TPT group > phosphometabolite transporter (TPT/PPT/GPT/XPT)
Identifier: 24.2.1.1.1
Parent bin: Solute transport > carrier-mediated transport > DMT superfamily > NST-TPT group
